A KEGG organism pathway
Organism: Hemicordylus capensis (graceful crag lizard) (Eukaryotes > Animals > Reptiles > Squamata)
The steps and any description are KEGG's general ones. This genome's genes are matched to them by orthology.

[Interactions and regulation (reference wiring, genes placed by orthology)]
TRH activates 128321948 [TRHR].
128321948 [TRHR] activates GNA11 group (GNA11, GNA15, GNB1, GNB2, GNB3, GNB4, GNB5, GNG2, GNG3, GNG4, GNG5, GNG7, GNG10, GNG12, GNG13, GNGT2, 128347638 [GNAQ], 128347645 [GNA14], 128328978 [GNG11], 128328275 [GNG12]).
GNA11 group activates PLCB3 group (PLCB3, PLCB2, PLCB4, PLCB1).
Urodilatin activates NPR3 and NPR1.
NPR1 activates 3',5'-Cyclic GMP.
3',5'-Cyclic GMP activates PRKG1/PRKG2/128325226 [PRKG2].
NPR3 activates GNAI3 group (GNAI3, GNAI1, GNAI2, GNAO1, GNB1, GNB2, GNB3, GNB4, GNB5, GNG2, GNG3, GNG4, GNG5, GNG7, GNG10, GNG12, GNG13, GNGT2, 128328978 [GNG11], 128328275 [GNG12]).
GNAI3 group inhibits ADCY1 group (ADCY1, ADCY2, ADCY3, ADCY4, ADCY5, ADCY6, ADCY7, ADCY8, ADCY9).
ADCY1 group activates 3',5'-Cyclic AMP.
3',5'-Cyclic AMP activates PRKACB/PRKACA.
SST activates SSTR1 group (SSTR1, SSTR2, SSTR3, SSTR5).
SSTR1 group activates GNAI3 group.
CRH/UCN3/128353009 [CRH] activates CRHR1/CRHR2.
CRHR1/CRHR2 activates GNA11 group, GNAI3 group and GNAS group (GNAS, GNB1, GNB2, GNB3, GNB4, GNB5, GNG2, GNG3, GNG4, GNG5, GNG7, GNG10, GNG12, GNG13, GNGT2, 128328978 [GNG11], 128328275 [GNG12]).
GNAS group activates ADCY1 group.
GHRHR activates GNAS group.
128338376 [NPPC] activates NPR2/128347892 [NPR2] and NPR3.
NPR2/128347892 [NPR2] activates 3',5'-Cyclic GMP.
L-Noradrenaline/L-Adrenaline activates ADRA1A/ADRA1D, ADRA2A group (ADRA2A, ADRA2B, ADRA2C, 128346413 [ADRA2A]) and ADRB1/ADRB2/ADRB3.
ADRB1/ADRB2/ADRB3 activates GNAS group and GNAI3 group.
ADRA2A group activates GNAI3 group.
ADRA1A/ADRA1D activates GNA11 group.
HCRT activates HCRTR2.
HCRTR2 activates GNA11 group and GNAS group.
PRLH activates 128339775 [PRLHR].
128339775 [PRLHR] activates GNA11 group and GNAI3 group.
AGT activates AGTR1 and AGTR2.
AGTR2 activates GNAI3 group.
GNAI3 group activates NOS1.
AGTR1 activates GNA11 group.
HAMP inhibits SLC40A1.
Dopamine activates DRD1, DRD2/DRD3/DRD4 and the complex of DRD1 + DRD2.
DRD2/DRD3/DRD4 activates GNAI3 group.
DRD1 activates GNAS group.
DRD1 activates GNA11 group.
DRD1 binds DRD2.
128327358 [OXT] activates OXTR.
OXTR activates GNA11 group.
128325781 [AVP] activates AVPR1A/AVPR1B and AVPR2/128328456 [AVPR2].
AVPR2/128328456 [AVPR2] activates GNA11 group.
AVPR1A/AVPR1B activates GNAS group.
IGF1/IGF2 activates IGF1R.
IGF1R activates IRS1 group (IRS1, IRS4, IRS2, 128329046 [IRS1]).
IRS1 group activates PIK3CD group (PIK3CD, PIK3CB, PIK3CA, PIK3R3, PIK3R1, PIK3R2, 128330757 [PIK3CA_B_D]).
INS activates INSR.
INSR activates IRS1 group.
GCG activates GCGR/128336663 [GCGR].
GCGR/128336663 [GCGR] activates GNAS group and GNA11 group.
PDYN activates OPRD1/OPRK1/OPRM1.
OPRD1/OPRK1/OPRM1 activates GNA11 group and GNAI3 group.
TSHB/CGA activates TSHR.
TSHR activates GNAS group and GNA11 group.
128331321 [GH]/128332037 [GH] activates GHR.
GHR activates JAK2.
JAK2 activates 128331647 [STAT5B].
beta-Endorphin activates OPRD1/OPRK1/OPRM1.
EPO activates EPOR.
EPOR activates JAK2.
GHRL activates GHSR/128335427 [GHSR].
GHSR/128335427 [GHSR] activates GNAS group and GNA11 group.
CALCR/RAMP2/RAMP3 activates GNAS group.
FSHB/CGA activates FSHR.
FSHR activates GNAS group.
3',5'-Cyclic AMP activates RAPGEF3/RAPGEF4.
alpha-Melanotropin/beta-Melanotropin/gamma-Melanotropin activates MC1R group (MC1R, MC2R, MC3R, MC4R).
MC1R group activates GNAS group, GNAI3 group and GNA11 group.
Corticotropin activates MC1R group.
GUCA2A activates GUCY2C.
GUCY2C activates 3',5'-Cyclic GMP.
CCK activates CCKAR/CCKBR.
CCKAR/CCKBR activates GNA11 group and GNA12 group (GNA12, GNA13, GNB1, GNB2, GNB3, GNB4, GNB5, GNG2, GNG3, GNG4, GNG5, GNG7, GNG10, GNG12, GNG13, GNGT2, 128328978 [GNG11], 128328275 [GNG12]).
GNA12 group activates RHOA/128346925 [RHOA].
128331907 [GIP] activates GIPR.
GIPR activates GNAS group.
PRL/128327556 [PRL] activates PRLR.
PRLR activates JAK2.
JAK2 activates STAT3/128331647 [STAT5B].
Triiodothyronine activates THRA/THRB.
Glucagon-like peptide 1 activates GLP1R.
GLP1R activates GNAS group and GNA11 group.
CALCB activates CALCR.
CALCR activates GNAS group, GNAI3 group and GNA11 group.
Triiodothyronine activates ITGAV/ITGB3.
ITGAV/ITGB3 activates PLCB3 group and SRC.
Thyroxine activates ITGAV/ITGB3.
Calcitonin gene-related peptide 1/Calcitonin gene-related peptide 2 activates CALCR.
MLN activates MLNR.
AMH activates AMHR2.
AMHR2 activates SMAD1/SMAD5/SMAD9.
AMHR2 binds ACVR1/BMPR1A/BMPR1B.
SMAD1/SMAD5/SMAD9 activates SMAD4/128337022 [SMAD4].
Estradiol-17beta activates ESR1/ESR2 and GPER1.
GPER1 activates GNAS group.
ESR1/ESR2 activates SRC.
SRC activates PIK3CD group.
PTH activates PTH1R/128329673 [PTH1R].
PTH1R/128329673 [PTH1R] activates GNA11 group and GNAS group.
PTHLH/128322406 [PTHLH] activates PTH1R/128329673 [PTH1R].
128351966 [ADIPOQ] activates ADIPOR1/ADIPOR2/128346039 [ADIPOR].
ADIPOR1/ADIPOR2/128346039 [ADIPOR] activates APPL1.
APPL1 activates STK11.
LEP activates LEPR.
LEPR activates JAK2.
128351073 [THPO] activates MPL.
MPL activates JAK2.

[Genes]
128330757: phosphatidylinositol 4,5-bisphosphate 3-kinase catalytic subunit alpha isoform-like isoform X1 [K00922; EC 2.7.1.153]
PIK3CD (128338505): phosphatidylinositol 4,5-bisphosphate 3-kinase catalytic subunit delta isoform isoform X1 [K00922; EC 2.7.1.153]
PIK3CB (128350811): phosphatidylinositol 4,5-bisphosphate 3-kinase catalytic subunit beta isoform isoform X1 [K00922; EC 2.7.1.153]
PIK3CA (128351621): phosphatidylinositol 4,5-bisphosphate 3-kinase catalytic subunit alpha isoform [K00922; EC 2.7.1.153]
DIO1 (128324084): type I iodothyronine deiodinase isoform X1 [K01562; EC 1.21.99.4]
PIK3R3 (128324386): phosphatidylinositol 3-kinase regulatory subunit gamma isoform X1 [K02649]
PIK3R1 (128344776): phosphatidylinositol 3-kinase regulatory subunit alpha isoform X1 [K02649]
PIK3R2 (128346633): phosphatidylinositol 3-kinase regulatory subunit beta isoform X1 [K02649]
ADRA1A (128334008): adrenergic receptor alpha-1A [K04135]
ADRA1D (128328022): adrenergic receptor alpha-1D [K04137]
128346413: adrenergic receptor alpha-2A [K04138]
ADRA2A (128352395): adrenergic receptor alpha-2A [K04138]
ADRA2B (128334025): adrenergic receptor alpha-2B [K04139]
ADRA2C (128325786): adrenergic receptor alpha-2C [K04140]
ADRB1 (128351959): adrenergic receptor beta-1 [K04141]
ADRB2 (128345697): adrenergic receptor beta-2 [K04142]
ADRB3 (128334049): adrenergic receptor beta-3 [K04143]
DRD1 (128348136): dopamine receptor D1 [K04144]
DRD2 (128334051): dopamine receptor D2 [K04145]
DRD3 (128348861): dopamine receptor D3 [K04146]
DRD4 (128340769): dopamine receptor D4 [K04147]
AGTR1 (128351234): type-1 angiotensin II receptor [K04166]
AGTR2 (128335312): angiotensin II receptor type 2 [K04167]
CCKAR (128326671): cholecystokinin A receptor [K04194]
CCKBR (128351176): cholecystokinin A receptor [K04194]
MC1R (128334451): melanocortin 1 receptor [K04199]
MC2R (128324157): melanocortin 2 receptor [K04200]
MC3R (128324946): melanocortin 3 receptor [K04201]
MC4R (128321941): melanocortin 4 receptor [K04202]
OPRD1 (128333284): delta-type opioid receptor [K04213]
OPRK1 (128324676): kappa-type opioid receptor [K04214]
OPRM1 (128343874): mu-type opioid receptor [K04215]
SSTR1 (128340133): somatostatin receptor 1 [K04217]
SSTR2 (128342040): somatostatin receptor 2 [K04218]
SSTR3 (128326142): somatostatin receptor 3 [K04219]
SSTR5 (128336329): somatostatin receptor 5 [K04221]
AVPR1A (128327265): arginine vasopressin receptor 1A [K04226]
AVPR1B (128323913): arginine vasopressin receptor 1B [K04227]
128328456: arginine vasopressin receptor 2 [K04228]
AVPR2 (128347859): arginine vasopressin receptor 2 [K04228]
OXTR (128341715): oxytocin receptor [K04229]
HCRTR2 (128340782): hypocretin (orexin) receptor 2 [K04239]
GPER1 (128336454): G-protein coupled estrogen receptor 1 [K04246]
FSHR (128322624): follicle stimulating hormone receptor [K04247]
TSHR (128342752): thyrotropin receptor [K04249]
128321948: thyrotropin-releasing hormone receptor-like [K04282]
128335427: growth hormone secretagogue receptor [K04284]
GHSR (128351030): growth hormone secretagogue receptor [K04284]
128339775: prolactin-releasing peptide receptor-like [K04314]
PRKACB (128322263): cAMP-dependent protein kinase catalytic subunit beta isoform X1 [K04345; EC 2.7.11.11]
PRKACA (128344132): cAMP-dependent protein kinase catalytic subunit alpha isoform X1 [K04345; EC 2.7.11.11]
GNA12 (128336449): guanine nucleotide-binding protein subunit alpha-12 [K04346]
GNG12 (128323771): guanine nucleotide-binding protein G(I)/G(S)/G(O) subunit gamma-12 [K04347]
128328275: LOW QUALITY PROTEIN: guanine nucleotide-binding protein G(I)/G(S)/G(O) subunit gamma-12-like [K04347]
RAPGEF4 (128332163): rap guanine nucleotide exchange factor 4 isoform X1 [K04351]
JAK2 (128344231): tyrosine-protein kinase JAK2 isoform X1 [K04447; EC 2.7.10.2]
128337022: mothers against decapentaplegic homolog 4-like isoform X1 [K04501]
SMAD4 (128343525): mothers against decapentaplegic homolog 4 isoform X1 [K04501]
RHOA (128345307): transforming protein RhoA [K04513]
128346925: transforming protein RhoA-like [K04513]
INS (128323861): insulin [K04526]
INSR (128343152): insulin receptor [K04527; EC 2.7.10.1]
GNAO1 (128334147): guanine nucleotide-binding protein G(o) subunit alpha isoform X1 [K04534]
GNB1 (128338499): guanine nucleotide-binding protein G(I)/G(S)/G(T) subunit beta-1 [K04536]
GNB2 (128329851): guanine nucleotide-binding protein G(I)/G(S)/G(T) subunit beta-2 [K04537]
GNB4 (128349970): guanine nucleotide-binding protein subunit beta-4 [K04538]
GNB5 (128334844): guanine nucleotide-binding protein subunit beta-5 isoform X1 [K04539]
GNG3 (128337414): guanine nucleotide-binding protein G(I)/G(S)/G(O) subunit gamma-3 [K04540]
GNG4 (128346487): guanine nucleotide-binding protein G(I)/G(S)/G(O) subunit gamma-4 [K04541]
GNG5 (128322720): guanine nucleotide-binding protein G(I)/G(S)/G(O) subunit gamma-5 [K04542]
GNG7 (128344647): guanine nucleotide-binding protein G(I)/G(S)/G(O) subunit gamma-7 [K04543]
GNG10 (128347033): guanine nucleotide-binding protein G(I)/G(S)/G(O) subunit gamma-10 [K04545]
128328978: guanine nucleotide-binding protein G(I)/G(S)/G(O) subunit gamma-11 [K04546]
GNG13 (128336475): guanine nucleotide-binding protein G(I)/G(S)/G(O) subunit gamma-13 [K04547]
GNGT2 (128329902): guanine nucleotide-binding protein G(I)/G(S)/G(O) subunit gamma-T2 [K04549]
CALCR (128330384): calcitonin receptor [K04576]
CRHR1 (128330034): corticotropin releasing hormone receptor 1 [K04578]
CRHR2 (128331506): corticotropin releasing hormone receptor 2 [K04579]
GIPR (128332474): gastric inhibitory polypeptide receptor [K04580]
GLP1R (128349216): glucagon-like peptide 1 receptor [K04581]
128336663: glucagon receptor [K04583]
GCGR (128345318): glucagon receptor [K04583]
GHRHR (128331370): growth hormone releasing hormone receptor [K04584]
128329673: parathyroid hormone receptor 1 [K04585]
PTH1R (128330485): parathyroid hormone receptor 1 [K04585]
GNAI3 (128322852): guanine nucleotide-binding protein G(i) subunit alpha-3 [K04630]
GNAI1 (128327682): guanine nucleotide-binding protein G(i) subunit alpha-1 isoform X1 [K04630]
GNAI2 (128345109): guanine nucleotide-binding protein G(i) subunit alpha-2 [K04630]
GNAS (128322605): guanine nucleotide-binding protein G(s) subunit alpha isoform X1 [K04632]
128347638: guanine nucleotide-binding protein G(q) subunit alpha isoform X1 [K04634]
GNA11 (128344392): guanine nucleotide-binding protein subunit alpha-11 [K04635]
128347645: guanine nucleotide-binding protein subunit alpha-14 [K04636]
GNA15 (128348003): guanine nucleotide-binding protein subunit alpha-15 [K04637]
GNA13 (128343341): guanine nucleotide-binding protein subunit alpha-13 [K04639]
AMH (128343216): muellerian-inhibiting factor [K04665]
AMHR2 (128347677): anti-Muellerian hormone type-2 receptor isoform X1 [K04672; EC 2.7.11.30]
BMPR1A (128350792): bone morphogenetic protein receptor type-1A [K04673; EC 2.7.11.30]
ACVR1 (128329136): activin receptor type-1 isoform X1 [K04675; EC 2.7.11.30]
SMAD1 (128327127): mothers against decapentaplegic homolog 1 isoform X1 [K04676]
STAT3 (128329793): signal transducer and activator of transcription 3 isoform X1 [K04692]
LEPR (128325100): leptin receptor isoform X1 [K05062]
EPOR (128346647): erythropoietin receptor [K05079]
GHR (128343357): growth hormone receptor isoform X1 [K05080]
PRLR (128343282): prolactin receptor isoform X1 [K05081]
MPL (128323984): thrombopoietin receptor isoform X1 [K05082]
IGF1R (128334748): insulin-like growth factor 1 receptor isoform X1 [K05087; EC 2.7.10.1]
CCK (128328815): cholecystokinin [K05226]
POMC (128340127): pro-opiomelanocortin isoform X1 [K05228]
PMCH (128326598): pro-melanin-concentrating hormone [K05229]
SST (128348940): somatostatin [K05237]
128325781: arginine vasopressin [K05242]
128327358: oxytocin-neurophysin 1 [K05243]
HCRT (128331310): hypocretin (orexin) neuropeptide [K05246]
FSHB (128340142): follitropin subunit beta [K05250]
TSHB (128324718): thyrotropin subunit beta [K05251]
128327735: gonadotropin-releasing hormone [K05252]
GNRH1 (128333544): gonadotropin-releasing hormone [K05252]
TRH (128343398): thyrotropin-releasing hormone [K05253]
GHRL (128347746): ghrelin [K05254]
CRH (128323981): corticotropin-releasing hormone [K05256]
128353009: corticotropin-releasing hormone [K05256]
UCN3 (128327622): urocortin 2/3 [K05257]
128331907: gastric inhibitory polypeptide [K05258]
GCG (128339481): glucagon [K05259]
PTH (128334725): parathyroid hormone [K05261]
VIP (128344137): vasoactive intestinal peptide [K05264]
MLN (128324559): motilin [K05265]
MLNR (128348087): motilin receptor [K05266]
PRLH (128341241): prolactin-releasing peptide [K05269]
LEP (128328021): leptin [K05424]
EPO (128332125): erythropoietin [K05437]
128331321: growth hormone [K05438]
128332037: growth hormone [K05438]
PRL (128324170): prolactin [K05439]
128327556: prolactin [K05439]
IGF1 (128328058): insulin-like growth factor I isoform X1 [K05459]
THRA (128328902): thyroid hormone receptor alpha [K05547]
SRC (128323716): proto-oncogene tyrosine-protein kinase Src isoform X1 [K05704; EC 2.7.10.2]
PLCB3 (128337188): 1-phosphatidylinositol 4,5-bisphosphate phosphodiesterase beta-3 isoform X1 [K05858; EC 3.1.4.11]
PLCB2 (128339357): 1-phosphatidylinositol 4,5-bisphosphate phosphodiesterase beta-2 isoform X1 [K05858; EC 3.1.4.11]
PLCB4 (128340056): 1-phosphatidylinositol 4,5-bisphosphate phosphodiesterase beta-4 isoform X1 [K05858; EC 3.1.4.11]
PLCB1 (128340057): 1-phosphatidylinositol 4,5-bisphosphate phosphodiesterase beta-1 isoform X1 [K05858; EC 3.1.4.11]
ITGAV (128334765): integrin alpha-V isoform X1 [K06487]
ITGB3 (128331773): integrin beta-3 isoform X1 [K06493]
128351073: thrombopoietin [K06854]
IRS4 (128335495): insulin receptor substrate 4 [K07187]
IRS2 (128339990): insulin receptor substrate 2 [K07187]
128351966: adiponectin [K07296]
ADIPOR1 (128322478): adiponectin receptor protein 1 [K07297]
ADIPOR2 (128326991): adiponectin receptor protein 2 [K07297]
128346039: adiponectin receptor [K07297]
STK11 (128348012): serine/threonine-protein kinase STK11 isoform X1 [K07298; EC 2.7.11.1]
PRKG1 (128349242): cGMP-dependent protein kinase 1 isoform X1 [K07376; EC 2.7.11.12]
GNB3 (128342829): guanine nucleotide-binding protein G(I)/G(S)/G(T) subunit beta-3 [K07825]
GNG2 (128328109): guanine nucleotide-binding protein G(I)/G(S)/G(O) subunit gamma-2 [K07826]
RAPGEF3 (128346368): Rap guanine nucleotide exchange factor 3 [K08014]
ADCY1 (128329145): adenylate cyclase type 1 [K08041; EC 4.6.1.1]
ADCY2 (128322473): adenylate cyclase type 2 isoform X1 [K08042; EC 4.6.1.1]
ADCY3 (128324563): adenylate cyclase type 3 isoform X1 [K08043; EC 4.6.1.1]
ADCY4 (128331787): adenylate cyclase type 4 isoform X1 [K08044; EC 4.6.1.1]
ADCY5 (128322736): adenylate cyclase type 5 isoform X1 [K08045; EC 4.6.1.1]
ADCY6 (128347937): adenylate cyclase type 6 [K08046; EC 4.6.1.1]
ADCY7 (128334274): adenylate cyclase type 7 isoform X1 [K08047; EC 4.6.1.1]
ADCY8 (128322803): adenylate cyclase type 8 isoform X1 [K08048; EC 4.6.1.1]
ADCY9 (128336385): adenylate cyclase type 9 isoform X1 [K08049; EC 4.6.1.1]
SLC16A10 (128349027): MFS transporter, MCT family, solute carrier family 16 (monocarboxylic acid transporters), member 10 [K08187]
SLC16A2 (128335515): MFS transporter, MCT family, solute carrier family 16 (monocarboxylic acid transporters), member 2 [K08231]
THRB (128329994): thyroid hormone receptor beta [K08362]
RAMP2 (128332079): receptor activity modifying protein 2 [K08448]
RAMP3 (128328973): receptor activity modifying protein 3 [K08449]
128331309: lutropin subunit beta [K08521]
CGA (128341124): glycoprotein hormones alpha chain [K08522]
ESR1 (128343509): estrogen receptor alpha [K08550]
ESR2 (128339792): estrogen receptor beta [K08551]
APPL1 (128344334): DCC-interacting protein 13-alpha [K08733]
SLCO1C1 (128327383): solute carrier organic anion transporter family, member 1C [K08747]
128327805: solute carrier organic anion transporter family, member 1C [K08747]
AGT (128345787): angiotensinogen [K09821]
128331647: signal transducer and activator of transcription 5B [K11224]
GUCY2C (128327378): guanylyl cyclase C isoform X1 [K12320; EC 4.6.1.2]
NPR1 (128337012): atrial natriuretic peptide receptor 1 isoform X1 [K12323; EC 4.6.1.2]
NPR2 (128346587): atrial natriuretic peptide receptor 2 isoform X1 [K12324; EC 4.6.1.2]
128347892: atrial natriuretic peptide receptor 1-like isoform X1 [K12324; EC 4.6.1.2]
NPR3 (128342377): atrial natriuretic peptide clearance receptor [K12325]
CALCB (128342853): calcitonin [K12332]
128338376: C-type natriuretic peptide 1-like [K12336]
NOS1 (128337869): nitric oxide synthase, brain isoform X1 [K13240; EC 1.14.13.39]
BMPR1B (128326717): bone morphogenetic protein receptor type-1B isoform X1 [K13578; EC 2.7.11.30]
128329002: gastrin [K13768]
IGF2 (128339879): insulin-like growth factor II isoform X1 [K13769]
SLC40A1 (128340312): solute carrier family 40 (iron-regulated transporter), member 1 [K14685]
HEPH (128335484): hephaestin [K14735; EC 1.16.3.1]
HEPHL1 (128351099): ferroxidase HEPHL1 isoform X1 [K14735; EC 1.16.3.1]
PDYN (128322504): proenkephalin B (prodynorphin) [K15840]
128329046: insulin receptor substrate 1 [K16172]
IRS1 (128351639): insulin receptor substrate 1 [K16172]
SMAD5 (128345451): mothers against decapentaplegic homolog 5 isoform X1 [K16790]
SMAD9 (128351506): mothers against decapentaplegic homolog 9 isoform X1 [K16791]
DIO2 (128340963): type II iodothyronine deiodinase [K17904; EC 1.21.99.4]
128325226: cGMP-dependent protein kinase 1-like isoform X1 [K19477; EC 2.7.11.12]
PRKG2 (128325630): cGMP-dependent protein kinase 2 isoform X1 [K19477; EC 2.7.11.12]
128322406: parathyroid hormone-related hormone [K22608]
PTHLH (128325881): parathyroid hormone-related hormone [K22608]
HAMP (128332663): hepcidin [K23106]
GUCA2A (128338601): guanylate cyclase activator 2 [K25556]

This pathway is Hormone signaling - Hemicordylus capensis (graceful crag lizard).
KEGG pathway hcg04081
Class: Environmental Information Processing > Signaling molecules and interaction
